EMBL GEMs Thalassospira profundimaris WP0211: Lipopolysaccharide Biosynthesis / Recycling
Organism: Thalassospira profundimaris WP0211
41 reactions and 23 genes.
The model file names no subsystems; reactions are grouped by the subsystem or pathway that their identifiers have in BiGG, VMH, KEGG or MetaCyc, so a group may be only a fragment of its pathway.

1. KDO(2)-lipid IV A transport via ABC system (periplasm to extracellular) (K2L4Aabctex)
   ATP [cytosol] + H2O [cytosol] + KDO(2)-lipid IV(A) [periplasm] => ADP [cytosol] + H+ [cytosol] + Phosphate [cytosol] + KDO(2)-lipid IV(A) [extracellular space]

2. 3-deoxy -D-manno-octulosonic -acid 8-phosphate synthase (KDOPS), EC 2.5.1.55
   D-Arabinose 5-phosphate + H2O + Phosphoenolpyruvate => 3-Deoxy-D-manno-octulosonate 8-phosphate + Phosphate  (cytosol)
   Genes: WP_008891174.1

3. 3-deoxy-manno-octulosonate-8-phosphatase (KDOPP), EC 3.1.3.45
   H2O + 3-Deoxy-D-manno-octulosonate 8-phosphate => 3-Deoxy-D-manno-2-octulosonate + Phosphate  (cytosol)

4. 3-deoxy-manno-octulosonate cytidylyltransferase (KDOCT2), EC 2.7.7.38
   CTP + 3-Deoxy-D-manno-2-octulosonate => CMP-3-deoxy-D-manno-octulosonate + Diphosphate  (cytosol)
   Genes: WP_008888490.1

5. 3-deoxy-D-manno-octulosonic acid transferase (MOAT), EC 2.4.99.12
   CMP-3-deoxy-D-manno-octulosonate + 2,3,2'3'-Tetrakis(beta-hydroxymyristoyl)-D-glucosaminyl-1,6-beta-D-glucosamine 1,4'-bisphosphate => CMP + H+ + KDO-lipid IV(A)  (cytosol)
   Genes: WP_008891528.1

6. 3-deoxy-D-manno-octulosonic acid transferase (MOAT2), EC 2.4.99.13
   CMP-3-deoxy-D-manno-octulosonate + KDO-lipid IV(A) => CMP + H+ + KDO(2)-lipid IV(A)  (cytosol)
   Genes: WP_008891528.1

7. Endotoxin Synthesis (lauroyl transferase) (EDTXS1), EC 2.3.1.241
   Dodecanoyl-ACP (n-C12:0ACP) + KDO(2)-lipid IV(A) => Acyl carrier protein + KDO(2)-lipid IV(A) with laurate  (cytosol)

8. UDP-N-acetylglucosamine acyltransferase (UAGAAT), EC 2.3.1.129
   (R)-3-Hydroxytetradecanoyl-[acyl-carrier protein] + UDP-N-acetyl-D-glucosamine <=> Acyl carrier protein + UDP-3-O-(3-hydroxytetradecanoyl)-N-acetylglucosamine  (cytosol)
   Genes: WP_008891194.1 or (WP_008890547.1 and WP_008891194.1)

9. UDP-3-O-acetylglucosamine deacetylase (UHGADA), EC 3.5.1.108
   H2O + UDP-3-O-(3-hydroxytetradecanoyl)-N-acetylglucosamine => Acetate + UDP-3-O-(3-hydroxytetradecanoyl)-D-glucosamine  (cytosol)
   Genes: WP_008889587.1

10. UDP-3-O-(3-hydroxymyristoyl)glucosamine acyltransferase (U23GAAT), EC 2.3.1.191
   (R)-3-Hydroxytetradecanoyl-[acyl-carrier protein] + UDP-3-O-(3-hydroxytetradecanoyl)-D-glucosamine => Acyl carrier protein + H+ + UDP-2,3-bis(3-hydroxytetradecanoyl)glucosamine  (cytosol)
   Genes: WP_008891196.1

11. Lipid A disaccaride synthase (LPADSS), EC 2.4.1.182
   2,3-Bis(3-hydroxytetradecanoyl)-beta-D-glucosaminyl 1-phosphate + UDP-2,3-bis(3-hydroxytetradecanoyl)glucosamine => H+ + Lipid A Disaccharide + UDP  (cytosol)
   Genes: WP_008891192.1

12. Tetraacyldisaccharide 4'kinase (TDSK), EC 2.7.1.130
   ATP + Lipid A Disaccharide => ADP + H+ + 2,3,2'3'-Tetrakis(beta-hydroxymyristoyl)-D-glucosaminyl-1,6-beta-D-glucosamine 1,4'-bisphosphate  (cytosol)
   Genes: WP_008891527.1

13. UDP-sugar hydrolase (USHD), EC 3.6.1.54
   H2O + UDP-2,3-bis(3-hydroxytetradecanoyl)glucosamine => 2 H+ + 2,3-Bis(3-hydroxytetradecanoyl)-beta-D-glucosaminyl 1-phosphate + UMP  (cytosol)
   Genes: WP_008891533.1

14. Endotoxin Synthesis (myristoyl transferase) (EDTXS2), EC 2.3.1.243
   KDO(2)-lipid IV(A) with laurate + Myristoyl-ACP (n-C14:0ACP) => Acyl carrier protein + KDO(2)-lipid (A)  (cytosol)

15. Heptosyltransferase I (LPS core synthesis) (HEPT1), EC 2.4
   ADP-L-glycero-D-manno-heptose + KDO(2)-lipid (A) => ADP + H+ + Heptosyl-kdo2-lipidA  (cytosol)

16. Heptosyltransferase II (LPS core synthesis) (HEPT2), EC 2
   ADP-L-glycero-D-manno-heptose + Heptosyl-kdo2-lipidA => ADP + H+ + Heptosyl-heptosyl-kdo2-lipidA  (cytosol)
   Genes: WP_008888579.1

17. LPS heptose kinase I (LPS core synthesis) (HEPK1)
   ATP + Heptosyl-heptosyl-kdo2-lipidA => ADP + H+ + Phospho-heptosyl-heptosyl-kdo2-lipidA  (cytosol)

18. Heptosyltransferase III (LPS core synthesis) (HEPT3)
   ADP-L-glycero-D-manno-heptose + Phospho-heptosyl-heptosyl-kdo2-lipidA => ADP + H+ + Heptosyl-phospho-heptosyl-heptosyl-kdo2-lipidA  (cytosol)
   Genes: WP_008891802.1

19. LPS heptose kinase II (LPS core synthesis) (HEPK2)
   ATP + Heptosyl-phospho-heptosyl-heptosyl-kdo2-lipidA => ADP + H+ + Phospho-heptosyl-phospho-heptosyl-heptosyl-kdo2-lipidA  (cytosol)

20. 3-deoxy-D-manno-octulosonic acid transferase III (LPS core biosynthesis) (MOAT3C)
   CMP-3-deoxy-D-manno-octulosonate + Phospho-heptosyl-phospho-heptosyl-heptosyl-kdo2-lipidA => CMP + H+ + Kdo-phospho-heptosyl-phospho-heptosyl-heptosyl-kdo2-lipidA  (cytosol)

21. Rhamnosyltransferase I (LPS core biosynthesis) (RHAT1)
   DTDP-L-rhamnose + Kdo-phospho-heptosyl-phospho-heptosyl-heptosyl-kdo2-lipidA => DTDP + H+ + Inner core oligosaccharide lipid A (E coli)  (cytosol)

22. Glucosyltransferase I (LPS core synthesis) (GLCTR1)
   Inner core oligosaccharide lipid A (E coli) + UDPglucose => Glucosyl-inner core oligosaccharide lipid A + H+ + UDP  (cytosol)
   Genes: WP_008889332.1

23. Galactosyltransferase I (LPS core synthesis) (GALT1)
   Glucosyl-inner core oligosaccharide lipid A + UDPglucose => Galactosyl-glucosyl-inner core oligosaccharide lipid A + H+ + UDP  (cytosol)

24. Glucosyltransferase II (LPS core synthesis) (GLCTR2)
   Galactosyl-glucosyl-inner core oligosaccharide lipid A + UDPglucose => Glucosyl-galactosyl-glucosyl-inner core oligosaccharide lipid A + H+ + UDP  (cytosol)

25. Glucosyltransferase III (LPS core synthesis) (GLCTR3)
   Glucosyl-galactosyl-glucosyl-inner core oligosaccharide lipid A + UDPglucose => Glucosyl-glucosyl-galactosyl-glucosyl-inner core oligosaccharide lipid A + H+ + UDP  (cytosol)

26. Heptosyltransferase IV (LPS core synthesis) (HEPT4), EC 2.4.1.56
   ADP-L-glycero-D-manno-heptose + Glucosyl-glucosyl-galactosyl-glucosyl-inner core oligosaccharide lipid A => ADP + Core oligosaccharide lipid A + H+  (cytosol)

27. Core oligosaccharide lipid A transport via ABC system (periplasm) (COLIPAabcpp)
   ATP [cytosol] + Core oligosaccharide lipid A [cytosol] + H2O [cytosol] => ADP [cytosol] + H+ [cytosol] + Phosphate [cytosol] + Core oligosaccharide lipid A [periplasm]
   Genes: WP_008889964.1 or WP_008891530.1

28. Core oligosaccharide lipid A transport via vector (periplasm to extracellular) (COLIPAtex)
   Core oligosaccharide lipid A [periplasm] => Core oligosaccharide lipid A [extracellular space]

29. Lipid A transport via ABC system (periplasm) (LIPAabcpp)
   ATP [cytosol] + H2O [cytosol] + KDO(2)-lipid (A) [cytosol] => ADP [cytosol] + H+ [cytosol] + Phosphate [cytosol] + KDO(2)-lipid (A) [periplasm]
   Genes: WP_008889964.1 or WP_008891530.1

30. Phosphoethanolamine transferase (c-C16:1) (PETNT161pp)
   KDO(2)-lipid (A) + Phosphatidylethanolamine (dihexadec-9enoyl, n-C16:1) => 1,2-Diacyl-sn-glycerol (dihexadec-9-enoyl, n-C16:1) + Phosphoethanolamine KDO(2)-lipid (A)  (periplasm)
   Genes: WP_008891450.1

31. Phosphoethanolamine lipid A transport via vector (periplasm to extracellular) (ENLIPAtex)
   Phosphoethanolamine KDO(2)-lipid (A) [periplasm] => Phosphoethanolamine KDO(2)-lipid (A) [extracellular space]

32. Phosphoethanolamine transferase (c-C16:1) (PETNT181pp)
   KDO(2)-lipid (A) + Phosphatidylethanolamine (dioctadec-11-enoyl, n-C18:1) => 1,2-Diacyl-sn-glycerol (dioctadec-11-enoyl, n-C18:1) + Phosphoethanolamine KDO(2)-lipid (A)  (periplasm)
   Genes: WP_008891450.1

33. Endotoxin Synthesis (palmitoleoyl ACP) (EDTXS3)
   Cis-hexadec-9-enoyl-[acyl-carrier protein] (n-C16:1) + KDO(2)-lipid IV(A) => Acyl carrier protein + KDO(2)-lipid IV(A) with palmitoleoyl  (cytosol)
   Genes: WP_008891526.1

34. Endotoxin Synthesis (myristoyl transferase) (EDTXS4)
   KDO(2)-lipid IV(A) with palmitoleoyl + Myristoyl-ACP (n-C14:0ACP) => Acyl carrier protein + Cold adapted KDO(2)-lipid (A)  (cytosol)

35. Lipid (cold) A transport via ABC system (periplasm) (LIPACabcpp)
   ATP [cytosol] + H2O [cytosol] + Cold adapted KDO(2)-lipid (A) [cytosol] => ADP [cytosol] + H+ [cytosol] + Phosphate [cytosol] + Cold adapted KDO(2)-lipid (A) [periplasm]
   Genes: WP_008889964.1 or WP_008891530.1

36. Cold lipid A transport via vector (periplasm to extracellular) (CLIPAtex)
   Cold adapted KDO(2)-lipid (A) [periplasm] => Cold adapted KDO(2)-lipid (A) [extracellular space]

37. Sedoheptulose 7-phosphate isomerase (S7PI), EC 5.3.1.28
   Sedoheptulose 7-phosphate => D-Glycero-D-manno-heptose 7-phosphate  (cytosol)
   Genes: WP_008888907.1 or WP_008891882.1

38. D-glycero-D-manno-heptose 7-phosphate kinase (GMHEPK)
   ATP + D-Glycero-D-manno-heptose 7-phosphate => ADP + D-Glycero-D-manno-heptose 1,7-bisphosphate + H+  (cytosol)
   Genes: WP_008888906.1 or WP_040822731.1

39. D-glycero-D-manno-heptose 1,7-bisphosphate phosphatase (GMHEPPA)
   D-Glycero-D-manno-heptose 1,7-bisphosphate + H2O => D-Glycero-D-manno-heptose 1-phosphate + Phosphate  (cytosol)
   Genes: WP_008891395.1

40. D-glycero-D-manno-hepose 1-phosphate adenyltransferase (GMHEPAT), EC 2.7.7.70
   ATP + D-Glycero-D-manno-heptose 1-phosphate + H+ => ADP-D-glycero-D-manno-heptose + Diphosphate  (cytosol)
   Genes: WP_008888906.1 or WP_040822731.1

41. ADP-D-glycero-D-manno-heptose epimerase (AGMHE), EC 5.1.3.20
   ADP-D-glycero-D-manno-heptose => ADP-L-glycero-D-manno-heptose  (cytosol)
   Genes: WP_008889469.1

Genes: WP_008889469.1, WP_008889964.1, WP_008891530.1, WP_008891526.1, WP_008889332.1, WP_008888906.1, WP_040822731.1, WP_008891395.1, WP_008888579.1, WP_008891802.1, WP_008888490.1, WP_008891174.1, WP_008891192.1, WP_008891528.1, WP_008891450.1, WP_008888907.1, WP_008891882.1, WP_008891527.1, WP_008891196.1, WP_008891194.1, WP_008890547.1, WP_008889587.1, WP_008891533.1